aspartate degradation I

Organism: Escherichia coli Nissle 1917
Source: ECOL316435-WGSCyc 22.0 (computationally predicted pathway/genome database)

Identifier: ASPARTATE-DEG1-PWY
Pathway class: L-aspartate Degradation
Linked pathways: oxaloacetate -> TCA cycle I (prokaryotic)
Evidence: computational

Reaction steps:
1. L-aspartate + 2-oxoglutarate <=> L-glutamate + oxaloacetate (EC 2.6.1.1; ASPAMINOTRANS-RXN)
   enzyme: Aspartate aminotransferase family, encoded by GNBM-3278
   enzyme: Transcriptional regulator, GntR family domain / Aspartate aminotransferase, encoded by GNBM-3216, GNBM-4212
   enzyme: Aspartate aminotransferase, encoded by GNBM-2009, GNBM-2101

Genes (5): GNBM-3278, GNBM-3216, GNBM-2009, GNBM-4212, GNBM-2101
